# RNA polymerase - Ciconia boyciana (Oriental stork)
KEGG pathway cboy03020
Organism: Ciconia boyciana (Oriental stork) (Eukaryotes > Animals > Birds > other Neoaves)
Projected from a reference pathway through KEGG orthologs, so not all of it need apply to this organism.
Only part of this genome's gene assignments is listed here.
Class: Genetic Information Processing > Transcription

Genes:
* POLR1A (140651610): DNA-directed RNA polymerase I subunit RPA1 [K02999; EC 2.7.7.6]
* POLR1H (140644790): DNA-directed RNA polymerase I subunit RPA12 [K03000]
* POLR1B (140649661): DNA-directed RNA polymerase I subunit RPA2 [K03002; EC 2.7.7.6]
* POLR1F (140647113): DNA-directed RNA polymerase I subunit RPA43 [K03004]
* POLR1E (140651410): DNA-directed RNA polymerase I subunit RPA49 [K03005]
* POLR2A (140645334): DNA-directed RNA polymerase II subunit RPB1 [K03006; EC 2.7.7.6]
* POLR2L (140652663): DNA-directed RNA polymerases I, II, and III subunit RPABC5 [K03007]
* POLR2J (140660793): DNA-directed RNA polymerase II subunit RPB11 [K03008]
* POLR2K (140647477): DNA-directed RNA polymerases I, II, and III subunit RPABC4 [K03009]
* POLR2B (140651631): DNA-directed RNA polymerase II subunit RPB2 [K03010; EC 2.7.7.6]
* POLR2C (140656340): DNA-directed RNA polymerase II subunit RPB3 [K03011]
* POLR2D (140654879): DNA-directed RNA polymerase II subunit RPB4 [K03012]
* POLR2E (140643588): DNA-directed RNA polymerases I, II, and III subunit RPABC1 [K03013]
* POLR2F (140655248): DNA-directed RNA polymerases I, II, and III subunit RPABC2 [K03014]
* POLR2G (140660180): DNA-directed RNA polymerase II subunit RPB7 [K03015]
* POLR2H (140654127): DNA-directed RNA polymerases I, II, and III subunit RPABC3 [K03016]
* POLR3A (140655242): DNA-directed RNA polymerase III subunit RPC1 [K03018; EC 2.7.7.6]
* POLR3K (140659199): DNA-directed RNA polymerase III subunit RPC11 [K03019]
* POLR1D (140658323): DNA-directed RNA polymerases I and III subunit RPAC2 [K03020]
* POLR3B (140655737): DNA-directed RNA polymerase III subunit RPC2 [K03021; EC 2.7.7.6]
* POLR3H (140654632): DNA-directed RNA polymerase III subunit RPC8 [K03022]
* POLR3C (140644073): DNA-directed RNA polymerase III subunit RPC3 [K03023]
* POLR3GL (140644029): DNA-directed RNA polymerase III subunit RPC7 [K03024]
* POLR3G (140651370): DNA-directed RNA polymerase III subunit RPC7 [K03024]
* POLR3F (140649640): DNA-directed RNA polymerase III subunit RPC6 [K03025]
* POLR3D (140643953): DNA-directed RNA polymerase III subunit RPC4 [K03026]
* POLR1C (140649432): DNA-directed RNA polymerases I and III subunit RPAC1 [K03027]
* POLR3E (140658840): DNA-directed RNA polymerase III subunit RPC5 [K14721]
* CRCP (140660844): DNA-directed RNA polymerase III subunit RPC9 [K25304]
